Pyridoxine 5'-phosphate biosynthesis in Paraburkholderia fungorum

Class: Cofactor biosynthesis. Proteins placed by automatic annotation (unreviewed entries).

Sub-pathway: pyridoxine 5'-phosphate from D-erythrose 4-phosphate
Step 3 of 5: phosphoserine transaminase (EC 2.6.1.52). Genes: serC (SAMN05443245_0342, A0A1H0YXV8), serC (SAMN05443245_2658, A0A1H1DI72)
  O-phospho-L-serine + 2-oxoglutarate = 3-phosphooxypyruvate + L-glutamate [RHEA:14329]
  4-(phosphooxy)-L-threonine + 2-oxoglutarate = (R)-3-hydroxy-2-oxo-4-phosphooxybutanoate + L-glutamate [RHEA:16573]
Step 4 of 5: 4-hydroxythreonine-4-phosphate dehydrogenase (EC 1.1.1.262). Genes: pdxA (SAMN05443245_0719, A0A1H0ZL51)
  4-(phosphooxy)-L-threonine + NAD(+) = 3-amino-2-oxopropyl phosphate + CO2 + NADH [RHEA:32275]
Step 5 of 5: pyridoxine 5'-phosphate synthase (EC 2.6.99.2). Genes: pdxJ (SAMN05443245_2548, A0A1H1DA46)
  3-amino-2-oxopropyl phosphate + 1-deoxy-D-xylulose 5-phosphate = pyridoxine 5'-phosphate + phosphate + 2 H2O + H(+) [RHEA:15265]
